Riboflavin biosynthesis in Legionella drancourtii LLAP12

Class: Cofactor biosynthesis. Proteins placed by automatic annotation (unreviewed entries).

Sub-pathway: 2-hydroxy-3-oxobutyl phosphate from D-ribulose 5-phosphate
Step 1 of 1: 3,4-dihydroxy-2-butanone-4-phosphate synthase (EC 4.1.99.12); GTP cyclohydrolase II (EC 3.5.4.25). Genes: ribBA (LDG_6355, G9EM91)
  D-ribulose 5-phosphate = (2S)-2-hydroxy-3-oxobutyl phosphate + formate + H(+) [RHEA:18457]
  GTP + 4 H2O = 2,5-diamino-6-hydroxy-4-(5-phosphoribosylamino)-pyrimidine + formate + 2 phosphate + 3 H(+) [RHEA:23704]

Sub-pathway: 5-amino-6-(D-ribitylamino)uracil from GTP
Step 2 of 4: diaminohydroxyphosphoribosylaminopyrimidine deaminase (EC 3.5.4.26); 5-amino-6-(5-phosphoribosylamino)uracil reductase (EC 1.1.1.193). Genes: LDG_6356 (G9EM92)
  2,5-diamino-6-hydroxy-4-(5-phosphoribosylamino)-pyrimidine + H2O + H(+) = 5-amino-6-(5-phospho-D-ribosylamino)uracil + NH4(+) [RHEA:21868]
  5-amino-6-(5-phospho-D-ribitylamino)uracil + NADP(+) = 5-amino-6-(5-phospho-D-ribosylamino)uracil + NADPH + H(+) [RHEA:17845]

Sub-pathway: riboflavin from 2-hydroxy-3-oxobutyl phosphate and 5-amino-6-(D-ribitylamino)uracil
Step 1 of 2: 6,7-dimethyl-8-ribityllumazine synthase (EC 2.5.1.78). Genes: ribH (LDG_8715, G9ETS9)
  (2S)-2-hydroxy-3-oxobutyl phosphate + 5-amino-6-(D-ribitylamino)uracil = 6,7-dimethyl-8-(1-D-ribityl)lumazine + phosphate + 2 H2O + H(+) [RHEA:26152]

Not placed at a step:
Other members. Genes: LDG_7402 (G9EQ56)
